Pathway: Tryptophan metabolism - Thioflavicoccus mobilis
KEGG pathway tmb00380
Organism: Thioflavicoccus mobilis (Prokaryotes > Bacteria > other Gammaproteobacteria > Thioflavicoccus)
Genes are placed on KEGG's reference pathway by orthology. The organism may not use every step.
Class: Metabolism > Amino acid metabolism

Reactions
  3-Hydroxyanthranilate => Cinnavalininate. 2 3-Hydroxyanthranilate + 4 Oxygen <=> Cinnavalininate + 2 Superoxide + 2 Hydrogen peroxide + 2 H+ (R02670, EC 1.11.1.21). Catalysed by catalase-peroxidase: Thimo_3545.
  2-Oxoadipate => Glutaryl-CoA. 2-Oxoadipate + CoA + NAD+ <=> Glutaryl-CoA + CO2 + NADH + H+ (R01933, EC 1.2.1.-). Catalysed by dihydrolipoyl dehydrogenase: Thimo_1085; 2-oxoglutarate dehydrogenase E2 component (dihydrolipoamide succinyltransferase): Thimo_0681.
  Acetoacetyl-CoA => Acetyl-CoA. 2 Acetyl-CoA <=> CoA + Acetoacetyl-CoA (R00238, EC 2.3.1.9). Catalysed by acetyl-CoA C-acetyltransferase: Thimo_1642.
